Organism: Vibrio proteolyticus NBRC 13287. Proteins placed by automatic annotation (unreviewed entries).

Sub-pathway: 1,4-dihydroxy-2-naphthoate from chorismate
Step 1 of 7: isochorismate synthase (EC 5.4.4.2). Genes: menF (VPR01S_03_01790, U3B8V9)
  chorismate = isochorismate [RHEA:18985]
Step 2 of 7: 2-succinyl-5-enolpyruvyl-6-hydroxy-3-cyclohexene-1-carboxylic-acid synthase (EC 2.2.1.9). Genes: menD (VPR01S_03_01780, U3BHY1)
  isochorismate + 2-oxoglutarate + H(+) = 5-enolpyruvoyl-6-hydroxy-2-succinyl-cyclohex-3-ene-1-carboxylate + CO2 [RHEA:25593]
Step 3 of 7: 2-succinyl-6-hydroxy-2,4-cyclohexadiene-1-carboxylate synthase (EC 4.2.99.20). Genes: menH (VPR01S_03_01760, U2ZYV2)
  5-enolpyruvoyl-6-hydroxy-2-succinyl-cyclohex-3-ene-1-carboxylate = (1R,6R)-6-hydroxy-2-succinyl-cyclohexa-2,4-diene-1-carboxylate + pyruvate [RHEA:25597]
Step 4 of 7: o-succinylbenzoate synthase (EC 4.2.1.113). Genes: menC (VPR01S_03_01740, U2ZXW3)
  (1R,6R)-6-hydroxy-2-succinyl-cyclohexa-2,4-diene-1-carboxylate = 2-succinylbenzoate + H2O [RHEA:10196]
Step 6 of 7: 1,4-dihydroxy-2-naphthoyl-CoA synthase (EC 4.1.3.36). Genes: menB (VPR01S_03_01750, U2ZF03)
  2-succinylbenzoyl-CoA + H(+) = 1,4-dihydroxy-2-naphthoyl-CoA + H2O [RHEA:26562]

Pathway: 1,4-dihydroxy-2-naphthoate biosynthesis (quinol/quinone metabolism) in Vibrio proteolyticus NBRC 13287.
